GDP-L-fucose biosynthesis via de novo pathway in Sesamum indicum

Class: Nucleotide-sugar biosynthesis. Proteins placed by automatic annotation (unreviewed entries).

Sub-pathway: GDP-L-fucose from GDP-alpha-D-mannose
Step 2 of 2: GDP-L-fucose synthase (EC 1.1.1.271). Genes: LOC105155621 (A0A6I9SKD9)
  GDP-beta-L-fucose + NADP(+) = GDP-4-dehydro-alpha-D-rhamnose + NADPH + H(+) [RHEA:18885]
